One subsystem of Path2Models BMID000000141317, a genome-scale metabolic model of Cenarchaeum symbiosum (strain A): 10 reactions and 10 genes.
The model assigns no subsystems; reactions are grouped by the KEGG pathway of their KEGG reaction, so a group may be only a fragment of its pathway. Arrows are two-way because the pipeline did not curate directions.

1. L-Glutamate:ammonia ligase (ADP-forming), EC 6.3.1.2
   H(+) + L-glutamine zwitterion + ADP + phosphate <-> NH4(+) + ATP + L-glutamate  (intracellular)
   Genes: CENSYa_1853 or CENSYa_1872

2. L-glutamate:NAD+ oxidoreductase (transaminating), EC 1.4.1.14
   H(+) + NADH(2-) + 2-oxoglutarate + L-glutamine zwitterion <-> NAD(+) + 2 L-glutamate  (intracellular)
   Genes: CENSYa_0213 or CENSYa_0300 or CENSYa_1004 or CENSYa_1068

3. L-Glutamate:NADP+ oxidoreductase (transaminating), EC 1.4.1.13
   H(+) + 2-oxoglutarate + L-glutamine zwitterion + NADPH <-> NADP(+) + 2 L-glutamate  (intracellular)
   Genes: CENSYa_0213 or CENSYa_0300 or CENSYa_1004 or CENSYa_1068

4. L-glutamate:NAD+ oxidoreductase (deaminating), EC 1.4.1.2, 1.4.1.3, 1.4.1.4
   H2O + NAD(+) + L-glutamate <-> H(+) + NADH(2-) + NH4(+) + 2-oxoglutarate  (intracellular)
   Genes: CENSYa_0213

5. L-Glutamate:NADP+ oxidoreductase (deaminating), EC 1.4.1.13, 1.4.1.2, 1.4.1.3, 1.4.1.4
   H2O + NADP(+) + L-glutamate <-> H(+) + NH4(+) + 2-oxoglutarate + NADPH  (intracellular)
   Genes: CENSYa_0213

6. Ammonia:ferredoxin oxidoreductase, EC 1.7.7.1
   7 H(+) + nitrite + 6 reduced ferredoxin <-> NH4(+) + 6 oxidized ferredoxin + 2 H2O  (intracellular)
   Genes: CENSYa_0360

7. ammonia,ubiquinol:oxygen oxidoreductase, EC 1.14.99.39
   H(+) + H2O + hydroxylamine + Ubiquinone <-> NH4(+) + dioxygen + Ubiquinol  (intracellular)
   Genes: CENSYa_0394 or CENSYa_0399 or CENSYa_0402

8. NIRBD-RXN.c, EC 1.6.6.-, 1.7.1.4
   5 H(+) + 3 NADH(2-) + nitrite <-> NH4(+) + 2 H2O + 3 NAD(+)  (intracellular)
   Genes: CENSYa_0360

9. Nitrite reductase (NAD(P)H), EC 1.7.1.4
   5 H(+) + nitrite + 3 NADPH <-> NH4(+) + 2 H2O + 3 NADP(+)  (intracellular)
   Genes: CENSYa_0360

10. ammonia:ferricytochrome-c oxidoreductase, EC 1.7.2.2
   6 H(+) + nitrite + 6 ferrocytochrome c <-> NH4(+) + 2 H2O + 6 ferricytochrome c  (intracellular)
   Genes: CENSYa_0360

Genes: CENSYa_1853, CENSYa_1872, CENSYa_0360, CENSYa_0394, CENSYa_0399, CENSYa_0402, CENSYa_0213, CENSYa_0300, CENSYa_1004, CENSYa_1068

Subsystem: Nitrogen metabolism